L-homocysteine biosynthesis in Methyloligella halotolerans

Class: Amino-acid biosynthesis. Proteins placed by automatic annotation (unreviewed entries).

Sub-pathway: L-homocysteine from S-adenosyl-L-homocysteine
Step 1 of 1: adenosylhomocysteinase (EC 3.13.2.1). Genes: ahcY (A7A08_00937, A0A1E2RZW0)
  S-adenosyl-L-homocysteine + H2O = L-homocysteine + adenosine [RHEA:21708]
